Organism: Trichinella murrelli. Proteins placed by automatic annotation (unreviewed entries).

Member. Genes: ugcg-b (T05_9581, A0A0V0TP03)
  UDP-alpha-D-xylose + an N-acylsphing-4-enine = a beta-D-xylosyl-(1<->1')-N-acylsphing-4-enine + UDP + H(+) [RHEA:70243]
  N-(9Z-octadecenoyl)-sphing-4-enine + UDP-alpha-D-xylose = beta-D-xylosyl-(1<->1')-N-(9Z-octadecenoyl)-sphing-4-enine + UDP + H(+) [RHEA:70247]
Member. Genes: ugcg-b (T05_9581, A0A0V0TP69)
  N-(9Z-octadecenoyl)-sphing-4-enine + UDP-alpha-D-xylose = beta-D-xylosyl-(1<->1')-N-(9Z-octadecenoyl)-sphing-4-enine + UDP + H(+) [RHEA:70247]
  UDP-alpha-D-xylose + an N-acylsphing-4-enine = a beta-D-xylosyl-(1<->1')-N-acylsphing-4-enine + UDP + H(+) [RHEA:70243]
Other members. Genes: CERS6 (T05_10905, A0A0V0TKB6)

Pathway: sphingolipid metabolism (lipid metabolism) in Trichinella murrelli.
